MapMan bin: Vesicle trafficking > ER export trafficking > Coat protein II (COPII) coatomer machinery > coat protein complex > scaffolding component Sec31
Species: Brassica napus
Database: MapMan bin assignment (PLAZA 5.0)
Identifier: 22.1.1.1.2
Parent bin: Vesicle trafficking > ER export trafficking > Coat protein II (COPII) coatomer machinery > coat protein complex

Genes assigned to this bin (8):
- C08p38070
- C06p28640
- A09p55140
- A07p26260
- A09p55130
- A08p30170
- C04p29860
- C08p18950
